A KEGG organism pathway
Organism: Methanomethylovorans hollandica (Prokaryotes > Archaea > Methanobacteriota > Methanomethylovorans)
Projected from a reference pathway through KEGG orthologs, so not all of it need apply to this organism.

Reaction sequence 1:
1. L-Serine <=> O-Acetyl-L-serine. L-Serine + Acetyl-CoA <=> O-Acetyl-L-serine + CoA (R00586, EC 2.3.1.30). Catalysed by serine O-acetyltransferase: Metho_0595, Metho_1735.
2. O-Acetyl-L-serine + Hydrogen sulfide => L-Cysteine. O-Acetyl-L-serine + Hydrogen sulfide <=> L-Cysteine + Acetate (R00897, EC 2.5.1.47). Catalysed by cysteine synthase: Metho_0596.

Reaction sequence 2 (genes listed for only part of it):
1. L-Aspartate => 4-Phospho-L-aspartate. ATP + L-Aspartate <=> ADP + 4-Phospho-L-aspartate (R00480, EC 2.7.2.4). Catalysed by aspartate kinase: Metho_2083.
2. 4-Phospho-L-aspartate => L-Aspartate 4-semialdehyde. L-Aspartate 4-semialdehyde + Orthophosphate + NADP+ <=> 4-Phospho-L-aspartate + NADPH + H+ (R02291, EC 1.2.1.11). Catalysed by aspartate-semialdehyde dehydrogenase: Metho_0124.
3. L-Aspartate 4-semialdehyde <=> L-Homoserine. L-Homoserine + NAD+ <=> L-Aspartate 4-semialdehyde + NADH + H+ (R01773, EC 1.1.1.3). Catalysed by homoserine dehydrogenase: Metho_1680. Alternatively: L-Homoserine + NADP+ <=> L-Aspartate 4-semialdehyde + NADPH + H+ (R01775, EC 1.1.1.3). Catalysed by homoserine dehydrogenase: Metho_1680.
4. L-Homoserine <=> O-Succinyl-L-homoserine. Succinyl-CoA + L-Homoserine <=> CoA + O-Succinyl-L-homoserine (R01777, EC 2.3.1.46). Catalysed by homoserine O-acetyltransferase/O-succinyltransferase: Metho_1089.
5. O-Succinyl-L-homoserine => L-Cystathionine. Reaction R03260. No gene is listed for this step.
6. From the product of step 3: L-Homoserine => O-Phospho-L-homoserine. Reaction R01771. No gene is listed for this step.
7. O-Phospho-L-homoserine => L-Cystathionine. Reaction R13363. No gene is listed for this step.
8. L-Cystathionine => L-Homocysteine. Reaction R01286. No gene is listed for this step.
9. L-Homocysteine => L-Methionine. 5-Methyltetrahydropteroyltri-L-glutamate + L-Homocysteine <=> Tetrahydropteroyltri-L-glutamate + L-Methionine (R04405, EC 2.1.1.14). Catalysed by 5-methyltetrahydropteroyltriglutamate--homocysteine methyltransferase: Metho_2427.

Reaction sequence 3 (genes listed for only part of it):
1. L-Methionine => S-Adenosyl-L-methionine. Orthophosphate + Diphosphate + S-Adenosyl-L-methionine <=> ATP + L-Methionine + H2O (R00177, EC 2.5.1.6). Catalysed by S-adenosylmethionine synthetase: Metho_0094.
2. S-Adenosyl-L-methionine => S-Adenosyl-L-homocysteine. S-Adenosyl-L-methionine + DNA cytosine <=> S-Adenosyl-L-homocysteine + 5-Methylcytosine in DNA (R04858, EC 2.1.1.37). Catalysed by DNA (cytosine-5)-methyltransferase 1: Metho_2701, Metho_2718.
3. S-Adenosyl-L-homocysteine => L-Homocysteine. Reaction R00192. No gene is listed for this step.
4. L-Serine + L-Homocysteine => L-Cystathionine. Reaction R01290. No gene is listed for this step.

Further reactions:
  S-Methyl-5-thio-D-ribose 1-phosphate <=> S-Methyl-5-thio-D-ribulose 1-phosphate (R04420, EC 5.3.1.23). Catalysed by methylthioribose-1-phosphate isomerase: Metho_2104.
  Methanethiol => L-Methionine. O-Acetyl-L-homoserine + Methanethiol <=> L-Methionine + Acetate (R00651, EC 2.5.1.49). Catalysed by O-acetylhomoserine (thiol)-lyase: Metho_0599, Metho_1088.
  5'-Methylthioadenosine => 5'-S-Methyl-5'-thioinosine. 5'-Methylthioadenosine + H2O <=> 5'-S-Methyl-5'-thioinosine + Ammonia (R09660, EC 3.5.4.31). Catalysed by 5-methylthioadenosine/S-adenosylhomocysteine deaminase: Metho_1914.
  5'-S-Methyl-5'-thioinosine => S-Methyl-5-thio-D-ribose 1-phosphate. 5'-S-Methyl-5'-thioinosine + Orthophosphate <=> Hypoxanthine + S-Methyl-5-thio-D-ribose 1-phosphate (R09668, EC 2.4.2.44). Catalysed by 5'-methylthioinosine phosphorylase: Metho_1549.
  L-Aspartate 4-semialdehyde => L-Homocysteine. Hydrogen sulfide + L-Aspartate 4-semialdehyde + 2 Reduced ferredoxin + 2 H+ <=> L-Homocysteine + H2O + 2 Oxidized ferredoxin (R12505, EC 2.8.1.16). Catalysed by L-aspartate semialdehyde sulfurtransferase: Metho_0925; L-aspartate semialdehyde sulfurtransferase ferredoxin: Metho_0926.
  L-Homocysteine => S-Inosyl-L-homocysteine. S-Inosyl-L-homocysteine + H2O <=> Inosine + L-Homocysteine (R12588, EC 3.13.1.9). Catalysed by S-inosyl-L-homocysteine hydrolase: Metho_1915.
  S-Inosyl-L-homocysteine => S-Adenosyl-L-homocysteine. S-Adenosyl-L-homocysteine + H2O <=> S-Inosyl-L-homocysteine + Ammonia (R00193, EC 3.5.4.28). Catalysed by 5-methylthioadenosine/S-adenosylhomocysteine deaminase: Metho_1914.
  L-Homoserine => O-Acetyl-L-homoserine. Acetyl-CoA + L-Homoserine <=> CoA + O-Acetyl-L-homoserine (R01776, EC 2.3.1.31). Catalysed by homoserine O-acetyltransferase/O-succinyltransferase: Metho_1089.
  O-Acetyl-L-homoserine => L-Homocysteine. O-Acetyl-L-homoserine + Hydrogen sulfide <=> L-Homocysteine + Acetate (R01287, EC 2.5.1.49). Catalysed by O-acetylhomoserine (thiol)-lyase: Metho_0599, Metho_1088.
  O-Acetyl-L-homoserine => L-Homocysteine. O-Acetyl-L-homoserine + Thiosulfate + Thioredoxin + H+ <=> L-Homocysteine + Sulfite + Thioredoxin disulfide + Acetate (R02026). Catalysed by O-acetylhomoserine (thiol)-lyase: Metho_0599, Metho_1088.
  2-Oxobutanoate <=> (S)-2-Aminobutanoate. (S)-2-Aminobutanoate + 2-Oxoglutarate <=> 2-Oxobutanoate + L-Glutamate (R10991, EC 2.6.1.42). Catalysed by branched-chain amino acid aminotransferase: Metho_2300.
  3-Sulfino-L-alanine => 3-Sulfinylpyruvate. 3-Sulfino-L-alanine + 2-Oxoglutarate <=> 3-Sulfinylpyruvate + L-Glutamate (R02619, EC 2.6.1.1). Catalysed by aspartate aminotransferase: Metho_0198, Metho_0923.
  L-Cysteine <=> Mercaptopyruvate. L-Cysteine + 2-Oxoglutarate <=> Mercaptopyruvate + Glutamate (R00896, EC 2.6.1.1). Catalysed by aspartate aminotransferase: Metho_0198, Metho_0923.
  L-Cysteate <=> 3-Sulfopyruvate. L-Cysteate + 2-Oxoglutarate <=> 3-Sulfopyruvate + L-Glutamate (R02433, EC 2.6.1.1). Catalysed by aspartate aminotransferase: Metho_0198, Metho_0923.
  3-Phosphonooxypyruvate <=> 3-Phospho-D-glycerate. 3-Phospho-D-glycerate + NAD+ <=> 3-Phosphonooxypyruvate + NADH + H+ (R01513, EC 1.1.1.95). Catalysed by D-3-phosphoglycerate dehydrogenase / 2-oxoglutarate reductase: Metho_1646.
  O-Phospho-L-serine => L-Cysteine. O-Phospho-L-serine + Hydrogen sulfide <=> L-Cysteine + Orthophosphate (R07274, EC 2.5.1.47). Catalysed by cysteine synthase: Metho_0596.
  (2R)-3-Sulfolactate <=> 3-Sulfopyruvate. (2R)-3-Sulfolactate + NAD+ <=> 3-Sulfopyruvate + NADH + H+ (R07136, EC 1.1.1.37). Catalysed by malate dehydrogenase: Metho_2062.

Compounds on the reference map, across all species:
S-Adenosyl-L-methionine; S-Adenosyl-L-homocysteine; Pyruvate; L-Alanine; L-Aspartate; Glutathione; Sulfate; L-Serine; L-Methionine; Sulfite; L-Cysteine; 2-Oxobutanoate; L-Homocysteine; 5'-Methylthioadenosine; 3-Phospho-D-glycerate; L-Homoserine; Hydrogen sulfide; Methanethiol; L-Aspartate 4-semialdehyde; L-Cystine; L-Cysteate; 3-Sulfino-L-alanine; D-Cysteine; Mercaptopyruvate; O-Acetyl-L-serine; O-Phospho-L-serine; O-Acetyl-L-homoserine; O-Phospho-L-homoserine; O-Succinyl-L-homoserine; S-Adenosylmethioninamine; 4-Methylthio-2-oxobutanoic acid; 1-Aminocyclopropane-1-carboxylate; L-Homocystine; Thiocysteine; Dehydroalanine; L-Cystathionine; (S)-2-Aminobutanoate; L-Methionine S-oxide; 4-Phospho-L-aspartate; 5-Methylthio-D-ribose; N-Formylmethionine; 3-Phosphonooxypyruvate; S-Inosyl-L-homocysteine; S-Ribosyl-L-homocysteine; S-Methyl-5-thio-D-ribose 1-phosphate; S-Methyl-5-thio-D-ribulose 1-phosphate; Nicotianamine; Aminoacyl-L-methionine; S-Glutathionyl-L-cysteine; 3-Sulfinylpyruvate; 3-Sulfopyruvate; 3-Mercaptolactate; S-Sulfo-L-cysteine; Ethylene; 3-(Methylthio)propanoate; Sulfur dioxide; 1-Deoxy-D-xylulose 5-phosphate; HSO3-; (S)-3-Sulfolactate; (2R)-3-Sulfolactate; 1,2-Dihydroxy-5-(methylthio)pent-1-en-3-one; 2,3-Diketo-5-methylthiopentyl-1-phosphate; 2-Hydroxy-3-keto-5-methylthiopentenyl-1-phosphate; N-Acyl-L-homoserine lactone; 5'-S-Methyl-5'-thioinosine; gamma-L-Glutamyl-L-2-aminobutyrate; Ophthalmate; S-Methyl-1-thio-D-xylulose 5-phosphate

The pathway described above: Cysteine and methionine metabolism - Methanomethylovorans hollandica
KEGG pathway mhz00270
Class: Metabolism > Amino acid metabolism

Cysteine and methionine are sulfur-containing amino acids. Cysteine is synthesized from serine through different pathways in different organism groups. In bacteria and plants, cysteine is converted from serine (via acetylserine) by transfer of hydrogen sulfide. In animals, methionine-derived homocysteine is used as sulfur source and its condensation product with serine (cystathionine) is converted to cysteine. Cysteine is metabolized to pyruvate in multiple routes. Methionine is an essential amino acid, which animals cannot synthesize. In bacteria and plants, methionine is synthesized from aspartate. S-Adenosylmethionine (SAM), synthesized from methionine and ATP, is a methyl group donor in many important transfer reactions including DNA methylation for regulation of gene expression. SAM may also be used to regenerate methionine in the methionine salvage pathway.

Modules complete in this genome:
  Cysteine biosynthesis, serine => cysteine (M00021)

Related pathways:
  Glycolysis / Gluconeogenesis; Alanine, aspartate and glutamate metabolism; Glycine, serine and threonine metabolism; Valine, leucine and isoleucine biosynthesis; Glutathione metabolism; Pyruvate metabolism; Propanoate metabolism; Pantothenate and CoA biosynthesis; Terpenoid backbone biosynthesis; Sulfur metabolism
